XMP biosynthesis via de novo pathway in Streptomyces lonarensis

Class: Purine metabolism. Proteins placed by automatic annotation (unreviewed entries).

Sub-pathway: XMP from IMP
Step 1 of 1: IMP dehydrogenase (EC 1.1.1.205). Genes: guaB (HCN56_21535, A0A7X6D4L1)
  IMP + NAD(+) + H2O = XMP + NADH + H(+) [RHEA:11708]
